# Amino sugar and nucleotide sugar metabolism - Shewanella vesiculosa
KEGG pathway svm00520
Organism: Shewanella vesiculosa (Prokaryotes > Bacteria > other Gammaproteobacteria > Shewanella)
Genes are placed on KEGG's reference pathway by orthology. The organism may not use every step.
Only part of this genome's gene assignments is listed here.
Class: Metabolism > Glycan biosynthesis and metabolism

UDP-MurNAc biosynthesis, Fru-6P => UDP-MurNAc (module M00995, complete in this genome):
1. D-Fructose 6-phosphate => D-Glucosamine 6-phosphate. L-Glutamine + D-Fructose 6-phosphate <=> L-Glutamate + D-Glucosamine 6-phosphate (R00768, EC 2.6.1.16). Catalysed by glutamine---fructose-6-phosphate transaminase (isomerizing): KDH10_000046, glmS (KDH10_003078).
2. D-Glucosamine 6-phosphate <=> alpha-D-Glucosamine 1-phosphate. alpha-D-Glucosamine 1-phosphate <=> D-Glucosamine 6-phosphate (R02060, EC 5.4.2.10). Catalysed by phosphoglucosamine mutase: glmM (KDH10_000103), glmM (KDH10_001987).
3. alpha-D-Glucosamine 1-phosphate => N-Acetyl-alpha-D-glucosamine 1-phosphate. Acetyl-CoA + alpha-D-Glucosamine 1-phosphate <=> CoA + N-Acetyl-alpha-D-glucosamine 1-phosphate (R05332, EC 2.3.1.157). Catalysed by bifunctional UDP-N-acetylglucosamine pyrophosphorylase / glucosamine-1-phosphate N-acetyltransferase: glmU (KDH10_003075).
4. N-Acetyl-alpha-D-glucosamine 1-phosphate => UDP-N-acetyl-alpha-D-glucosamine. UTP + N-Acetyl-alpha-D-glucosamine 1-phosphate <=> Diphosphate + UDP-N-acetyl-alpha-D-glucosamine (R00416, EC 2.7.7.23). Catalysed by bifunctional UDP-N-acetylglucosamine pyrophosphorylase / glucosamine-1-phosphate N-acetyltransferase: glmU.
5. UDP-N-acetyl-alpha-D-glucosamine => UDP-N-acetyl-3-(1-carboxyvinyl)-D-glucosamine. Phosphoenolpyruvate + UDP-N-acetyl-alpha-D-glucosamine <=> UDP-N-acetyl-3-(1-carboxyvinyl)-D-glucosamine + Orthophosphate (R00660, EC 2.5.1.7). Catalysed by UDP-N-acetylglucosamine 1-carboxyvinyltransferase: murA (KDH10_003681).
6. UDP-N-acetyl-3-(1-carboxyvinyl)-D-glucosamine => UDP-N-acetylmuramate. UDP-N-acetylmuramate + NAD+ <=> UDP-N-acetyl-3-(1-carboxyvinyl)-D-glucosamine + NADH + H+ (R03191, EC 1.3.1.98). Catalysed by UDP-N-acetylmuramate dehydrogenase: murB (KDH10_002915). Alternatively: UDP-N-acetylmuramate + NADP+ <=> UDP-N-acetyl-3-(1-carboxyvinyl)-D-glucosamine + NADPH + H+ (R03192, EC 1.3.1.98). Catalysed by UDP-N-acetylmuramate dehydrogenase: murB.

UDP-Glc biosynthesis, Glc => UDP-Glc (module M00549, partly present):
1. alpha-D-Glucose => alpha-D-Glucose 6-phosphate. Reaction R01786 or R02189.
2. alpha-D-Glucose 6-phosphate <=> D-Glucose 1-phosphate. D-Glucose 1-phosphate <=> alpha-D-Glucose 6-phosphate (R00959, EC 5.4.2.2). Catalysed by phosphoglucomutase: KDH10_000883.
3. D-Glucose 1-phosphate <=> UDP-glucose. UTP + D-Glucose 1-phosphate <=> Diphosphate + UDP-glucose (R00289, EC 2.7.7.9). Catalysed by UTP--glucose-1-phosphate uridylyltransferase: galU (KDH10_000102), galU (KDH10_001478).

Further reactions:
- alpha-D-Galactose => alpha-D-Galactose 1-phosphate. ATP + alpha-D-Galactose <=> ADP + alpha-D-Galactose 1-phosphate (R01092, EC 2.7.1.6). Catalysed by galactokinase: galK (KDH10_003091), galK (KDH10_003479).
- UDP-glucose <=> UDP-alpha-D-galactose (R00291, EC 5.1.3.2). Catalysed by UDP-glucose 4-epimerase: galE (KDH10_001545).
- Chitin => N-Acetyl-D-glucosamine. Chitin + H2O <=> N-Acetyl-D-glucosamine + Chitin (R01206, EC 3.2.1.14). Catalysed by chitinase: KDH10_002566.
- N-Acetyl-D-glucosamine 6-phosphate => D-Glucosamine 6-phosphate. N-Acetyl-D-glucosamine 6-phosphate + H2O <=> D-Glucosamine 6-phosphate + Acetate (R02059, EC 3.5.1.25). Catalysed by N-acetylglucosamine-6-phosphate deacetylase: nagA (KDH10_000047).
- N-Acetyl-D-glucosamine => N-Acetyl-D-glucosamine 6-phosphate. Protein N(pi)-phospho-L-histidine + N-Acetyl-D-glucosamine <=> Protein histidine + N-Acetyl-D-glucosamine 6-phosphate (R05199, EC 2.7.1.193). Catalysed by sugar PTS system EIIA component: crr (KDH10_000746).
- D-Glucosamine => D-Glucosamine 6-phosphate. ATP + D-Glucosamine <=> ADP + D-Glucosamine 6-phosphate (R01961, EC 2.7.1.8). Catalysed by glucosamine kinase: KDH10_000045.
- Chitin => Chitobiose. Chitin + H2O <=> Chitobiose + Chitin (R02334, EC 3.2.1.14). Catalysed by chitinase: KDH10_002566.
- Chitobiose => N-Acetyl-D-glucosamine. Chitobiose + H2O <=> 2 N-Acetyl-D-glucosamine (R00022, EC 3.2.1.52). Catalysed by beta-N-acetylhexosaminidase: nagZ (KDH10_000559); hexosaminidase: KDH10_000044.
- N-Acetylmuramate => N-Acetylmuramic acid 6-phosphate. N-Acetylmuramate + Protein N(pi)-phospho-L-histidine <=> N-Acetylmuramic acid 6-phosphate + Protein histidine (R08559, EC 2.7.1.192). Catalysed by sugar PTS system EIIA component: crr.
- D-Glucose 1-phosphate <=> ADP-glucose. ATP + D-Glucose 1-phosphate <=> Diphosphate + ADP-glucose (R00948, EC 2.7.7.27). Catalysed by glucose-1-phosphate adenylyltransferase: glgC (KDH10_001130).
- D-Glucose 1-phosphate => dTDP-glucose. dTTP + D-Glucose 1-phosphate <=> Diphosphate + dTDP-glucose (R02328, EC 2.7.7.24). Catalysed by glucose-1-phosphate thymidylyltransferase: rfbA (KDH10_000105).
- D-Fructose => D-Fructose 6-phosphate. ATP + D-Fructose <=> ADP + D-Fructose 6-phosphate (R00760, EC 2.7.1.4). Catalysed by fructokinase: KDH10_000872, KDH10_003136.
- D-Glucose => alpha-D-Glucose 6-phosphate. Protein N(pi)-phospho-L-histidine + D-Glucose <=> Protein histidine + alpha-D-Glucose 6-phosphate (R02738, EC 2.7.1.199). Catalysed by sugar PTS system EIIA component: crr; glucose PTS system EIICB or EIICBA component: ptsG (KDH10_000297).

Modules complete in this genome:
- UDP-Gal biosynthesis, Gal => UDP-Gal (M00554)
- UDP-GlcNAc biosynthesis, prokaryotes, Fru-6P => UDP-GlcNAc (M00909)
- UDP-MurNAc biosynthesis, Fru-6P => UDP-MurNAc (M00995)
